Pyridoxine 5'-phosphate biosynthesis in Pseudomonas jessenii

Class: Cofactor biosynthesis. Proteins placed by automatic annotation (unreviewed entries).

Sub-pathway: pyridoxine 5'-phosphate from D-erythrose 4-phosphate
Step 2 of 5: 4-phosphoerythronate dehydrogenase (EC 1.1.1.290). Genes: pdxB (SAMN04490187_2859, A0A231GNP5), pdxB (FHG55_25380, A0A5C4KRP9)
  4-phospho-D-erythronate + NAD(+) = (R)-3-hydroxy-2-oxo-4-phosphooxybutanoate + NADH + H(+) [RHEA:18829]
Step 3 of 5: phosphoserine transaminase (EC 2.6.1.52). Genes: serC (SAMN04490187_5554, A0A231GKL9), serC (FHG55_16340, A0A5C4KW44)
  4-(phosphooxy)-L-threonine + 2-oxoglutarate = (R)-3-hydroxy-2-oxo-4-phosphooxybutanoate + L-glutamate [RHEA:16573]
  O-phospho-L-serine + 2-oxoglutarate = 3-phosphooxypyruvate + L-glutamate [RHEA:14329]
Step 4 of 5: 4-hydroxythreonine-4-phosphate dehydrogenase (EC 1.1.1.262). Genes: pdxA (SAMN04490187_0388, A0A231GAN0), pdxA (FHG55_26960, A0A5C4KRP8)
  4-(phosphooxy)-L-threonine + NAD(+) = 3-amino-2-oxopropyl phosphate + CO2 + NADH [RHEA:32275]
Step 5 of 5: pyridoxine 5'-phosphate synthase (EC 2.6.99.2). Genes: pdxJ (SAMN04490187_1964, A0A231GJ07), pdxJ (FHG55_04115, A0A5C4L4S0)
  3-amino-2-oxopropyl phosphate + 1-deoxy-D-xylulose 5-phosphate = pyridoxine 5'-phosphate + phosphate + 2 H2O + H(+) [RHEA:15265]
